Pentose phosphate pathway in Micromonospora yangpuensis

Class: Carbohydrate degradation. Proteins placed by automatic annotation (unreviewed entries).

Sub-pathway: D-glyceraldehyde 3-phosphate and beta-D-fructose 6-phosphate from D-ribose 5-phosphate and D-xylulose 5-phosphate (non-oxidative stage)
Step 2 of 3: transaldolase (EC 2.2.1.2). Genes: tal (GA0070617_3996, A0A1C6UYB9)
  D-sedoheptulose 7-phosphate + D-glyceraldehyde 3-phosphate = D-erythrose 4-phosphate + beta-D-fructose 6-phosphate [RHEA:17053]

Sub-pathway: D-ribulose 5-phosphate from D-glucose 6-phosphate (oxidative stage)
Step 1 of 3: glucose-6-phosphate dehydrogenase (NADP(+)) (EC 1.1.1.49); glucose-6-phosphate dehydrogenase [NAD(P)(+)] (EC 1.1.1.363). Genes: zwf (GA0070617_3998, A0A1C6UYF1)
  D-glucose 6-phosphate + NADP(+) = 6-phospho-D-glucono-1,5-lactone + NADPH + H(+) [RHEA:15841]
Step 2 of 3: 6-phosphogluconolactonase (EC 3.1.1.31). Genes: pgl (GA0070617_4000, A0A1C6UYL0)
  6-phospho-D-glucono-1,5-lactone + H2O = 6-phospho-D-gluconate + H(+) [RHEA:12556]
Step 3 of 3: phosphogluconate dehydrogenase (NADP(+)-dependent, decarboxylating) (EC 1.1.1.44). Genes: GA0070617_4600 (A0A1C6V4E3)
  6-phospho-D-gluconate + NADP(+) = D-ribulose 5-phosphate + CO2 + NADPH [RHEA:10116]
